Organism: Blastopirellula marina. Proteins placed by automatic annotation (unreviewed entries).

Sub-pathway: malonyl-CoA from acetyl-CoA
Step 1 of 1: biotin carboxylase (EC 6.3.4.14). Genes: accC (C5Y96_22285, A0A2S8F1X8), accC (C5Y98_26690, A0A2S8F6D0), accC (C5Y83_12995, A0A2S8FQH0), accC (C5Y98_00355, A0A2S8GFY6)
  N(6)-biotinyl-L-lysyl-[protein] + hydrogencarbonate + ATP = N(6)-carboxybiotinyl-L-lysyl-[protein] + ADP + phosphate + H(+) [RHEA:13501]
Step 1 of 1: acetyl-CoA carboxytransferase (EC 2.1.3.15). Genes: accA (C5Y96_15825, A0A2S8FBA1), accD (C5Y98_18885, A0A2S8FH86), accD (C5Y83_16570, A0A2S8FIA7), accA (C5Y83_14645, A0A2S8FRD3), accD (C5Y96_08450, A0A2S8FUI7), accA (C5Y98_01075, A0A2S8GE98), accD (C5Y93_08355, A0A2S8GPW4)
  N(6)-carboxybiotinyl-L-lysyl-[protein] + acetyl-CoA = N(6)-biotinyl-L-lysyl-[protein] + malonyl-CoA [RHEA:54728]

Pathway: malonyl-CoA biosynthesis (lipid metabolism) in Blastopirellula marina.
